Protein translocation > endoplasmic reticulum > co-translational insertion system > Sec61 subcomplex > subunit alpha
Secale cereale, MapMan bin assignment (PLAZA 5.0)

Identifier: 23.3.1.3.1
Parent bin: Protein translocation > endoplasmic reticulum > co-translational insertion system > Sec61 subcomplex

Genes assigned to this bin (2):
- GWHGASIY025945
- GWHGASIY038142
